A KEGG organism pathway
Organism: Alistipes senegalensis (Prokaryotes > Bacteria > Bacteroidota > Alistipes)
Derived from the reference map by orthology, which does not show that the pathway is active here.
Only part of this genome's gene assignments is listed here.

## Reaction sequence 1 (genes listed for only part of it)
Step 1: Acetyl-[acyl-carrier protein] + Malonyl-[acyl-carrier protein] => Acetoacetyl-[acp]. Acetyl-[acyl-carrier protein] + Malonyl-[acyl-carrier protein] <=> Acetoacetyl-[acp] + CO2 + Acyl-carrier protein (R04355, EC 2.3.1.179). Catalysed by 3-oxoacyl-[acyl-carrier-protein] synthase II: fabF (NQ519_11065).
Step 2: Acetoacetyl-[acp] <=> (3R)-3-Hydroxybutanoyl-[acyl-carrier protein]. (3R)-3-Hydroxybutanoyl-[acyl-carrier protein] + NADP+ <=> Acetoacetyl-[acp] + NADPH + H+ (R04533, EC 1.1.1.100). Catalysed by 3-oxoacyl-[acyl-carrier protein] reductase: fabG (NQ519_14825).
Step 3: (3R)-3-Hydroxybutanoyl-[acyl-carrier protein] <=> But-2-enoyl-[acyl-carrier protein]. Reaction R04428.
Step 4: But-2-enoyl-[acyl-carrier protein] <=> Butyryl-[acp]. Butyryl-[acp] + NAD+ <=> But-2-enoyl-[acyl-carrier protein] + NADH + H+ (R04429, EC 1.3.1.9). Catalysed by enoyl-[acyl-carrier protein] reductase I: NQ519_03425. Alternatively: Butyryl-[acp] + NADP+ <=> But-2-enoyl-[acyl-carrier protein] + NADPH + H+ (R04430, EC 1.3.1.10). Catalysed by enoyl-[acyl-carrier protein] reductase I: NQ519_03425.
Step 5: Butyryl-[acp] + Malonyl-[acyl-carrier protein] => 3-Oxohexanoyl-[acp]. Butyryl-[acp] + Malonyl-[acyl-carrier protein] <=> 3-Oxohexanoyl-[acp] + CO2 + Acyl-carrier protein (R04952, EC 2.3.1.179). Catalysed by 3-oxoacyl-[acyl-carrier-protein] synthase II: fabF.
Step 6: 3-Oxohexanoyl-[acp] <=> (3R)-3-Hydroxyhexanoyl-[acyl-carrier protein]. (3R)-3-Hydroxyhexanoyl-[acyl-carrier protein] + NADP+ <=> 3-Oxohexanoyl-[acp] + NADPH + H+ (R04953, EC 1.1.1.100). Catalysed by 3-oxoacyl-[acyl-carrier protein] reductase: fabG.
Step 7: (3R)-3-Hydroxyhexanoyl-[acyl-carrier protein] <=> trans-Hex-2-enoyl-[acp]. Reaction R04954.
Step 8: trans-Hex-2-enoyl-[acp] <=> Hexanoyl-[acp]. Hexanoyl-[acp] + NAD+ <=> trans-Hex-2-enoyl-[acp] + NADH + H+ (R04955, EC 1.3.1.9). Catalysed by enoyl-[acyl-carrier protein] reductase I: NQ519_03425. Alternatively: Hexanoyl-[acp] + NADP+ <=> trans-Hex-2-enoyl-[acp] + NADPH + H+ (R04956, EC 1.3.1.10). Catalysed by enoyl-[acyl-carrier protein] reductase I: NQ519_03425.
Step 9: Hexanoyl-[acp] + Malonyl-[acyl-carrier protein] => 3-Oxooctanoyl-[acp]. Hexanoyl-[acp] + Malonyl-[acyl-carrier protein] <=> 3-Oxooctanoyl-[acp] + CO2 + Acyl-carrier protein (R04957, EC 2.3.1.179). Catalysed by 3-oxoacyl-[acyl-carrier-protein] synthase II: fabF.
Step 10: 3-Oxooctanoyl-[acp] <=> (3R)-3-Hydroxyoctanoyl-[acyl-carrier protein]. (3R)-3-Hydroxyoctanoyl-[acyl-carrier protein] + NADP+ <=> 3-Oxooctanoyl-[acp] + NADPH + H+ (R04536, EC 1.1.1.100). Catalysed by 3-oxoacyl-[acyl-carrier protein] reductase: fabG.
Step 11: (3R)-3-Hydroxyoctanoyl-[acyl-carrier protein] <=> trans-Oct-2-enoyl-[acp]. Reaction R04537.
Step 12: trans-Oct-2-enoyl-[acp] <=> Octanoyl-[acp]. Octanoyl-[acp] + NAD+ <=> trans-Oct-2-enoyl-[acp] + NADH + H+ (R04958, EC 1.3.1.9). Catalysed by enoyl-[acyl-carrier protein] reductase I: NQ519_03425. Alternatively: Octanoyl-[acp] + NADP+ <=> trans-Oct-2-enoyl-[acp] + NADPH + H+ (R04959, EC 1.3.1.10). Catalysed by enoyl-[acyl-carrier protein] reductase I: NQ519_03425.
Step 13: Octanoyl-[acp] + Malonyl-[acyl-carrier protein] => 3-Oxodecanoyl-[acp]. Octanoyl-[acp] + Malonyl-[acyl-carrier protein] <=> 3-Oxodecanoyl-[acp] + CO2 + Acyl-carrier protein (R04960, EC 2.3.1.179). Catalysed by 3-oxoacyl-[acyl-carrier-protein] synthase II: fabF.
Step 14: 3-Oxodecanoyl-[acp] <=> (3R)-3-Hydroxydecanoyl-[acyl-carrier protein]. (3R)-3-Hydroxydecanoyl-[acyl-carrier protein] + NADP+ <=> 3-Oxodecanoyl-[acp] + NADPH (R04534, EC 1.1.1.100). Catalysed by 3-oxoacyl-[acyl-carrier protein] reductase: fabG.
Step 15: (3R)-3-Hydroxydecanoyl-[acyl-carrier protein] <=> trans-Dec-2-enoyl-[acp]. Reaction R04535.
Step 16: trans-Dec-2-enoyl-[acp] <=> Decanoyl-[acp]. Decanoyl-[acp] + NAD+ <=> trans-Dec-2-enoyl-[acp] + NADH + H+ (R04961, EC 1.3.1.9). Catalysed by enoyl-[acyl-carrier protein] reductase I: NQ519_03425. Alternatively: Decanoyl-[acp] + NADP+ <=> trans-Dec-2-enoyl-[acp] + NADPH + H+ (R04962, EC 1.3.1.10). Catalysed by enoyl-[acyl-carrier protein] reductase I: NQ519_03425.
Step 17: Decanoyl-[acp] + Malonyl-[acyl-carrier protein] => 3-Oxododecanoyl-[acp]. Decanoyl-[acp] + Malonyl-[acyl-carrier protein] <=> 3-Oxododecanoyl-[acp] + CO2 + Acyl-carrier protein (R04963, EC 2.3.1.179). Catalysed by 3-oxoacyl-[acyl-carrier-protein] synthase II: fabF.
Step 18: 3-Oxododecanoyl-[acp] <=> (3R)-3-Hydroxydodecanoyl-[acyl-carrier protein]. (3R)-3-Hydroxydodecanoyl-[acyl-carrier protein] + NADP+ <=> 3-Oxododecanoyl-[acp] + NADPH + H+ (R04964, EC 1.1.1.100). Catalysed by 3-oxoacyl-[acyl-carrier protein] reductase: fabG.
Step 19: (3R)-3-Hydroxydodecanoyl-[acyl-carrier protein] <=> trans-Dodec-2-enoyl-[acp]. Reaction R04965.
Step 20: trans-Dodec-2-enoyl-[acp] <=> Dodecanoyl-[acyl-carrier protein]. Dodecanoyl-[acyl-carrier protein] + NAD+ <=> trans-Dodec-2-enoyl-[acp] + NADH + H+ (R04724, EC 1.3.1.9). Catalysed by enoyl-[acyl-carrier protein] reductase I: NQ519_03425. Alternatively: Dodecanoyl-[acyl-carrier protein] + NADP+ <=> trans-Dodec-2-enoyl-[acp] + NADPH + H+ (R04725, EC 1.3.1.10). Catalysed by enoyl-[acyl-carrier protein] reductase I: NQ519_03425.
Step 21: Dodecanoyl-[acyl-carrier protein] + Malonyl-[acyl-carrier protein] => 3-Oxotetradecanoyl-[acp]. Dodecanoyl-[acyl-carrier protein] + Malonyl-[acyl-carrier protein] <=> 3-Oxotetradecanoyl-[acp] + CO2 + Acyl-carrier protein (R04726, EC 2.3.1.179). Catalysed by 3-oxoacyl-[acyl-carrier-protein] synthase II: fabF.
Step 22: 3-Oxotetradecanoyl-[acp] <=> (3R)-3-Hydroxytetradecanoyl-[acyl-carrier protein]. (3R)-3-Hydroxytetradecanoyl-[acyl-carrier protein] + NADP+ <=> 3-Oxotetradecanoyl-[acp] + NADPH + H+ (R04566, EC 1.1.1.100). Catalysed by 3-oxoacyl-[acyl-carrier protein] reductase: fabG.
Step 23: (3R)-3-Hydroxytetradecanoyl-[acyl-carrier protein] <=> trans-Tetradec-2-enoyl-[acp]. Reaction R04568.
Step 24: trans-Tetradec-2-enoyl-[acp] <=> Tetradecanoyl-[acp]. Tetradecanoyl-[acp] + NAD+ <=> trans-Tetradec-2-enoyl-[acp] + NADH + H+ (R04966, EC 1.3.1.9). Catalysed by enoyl-[acyl-carrier protein] reductase I: NQ519_03425. Alternatively: Tetradecanoyl-[acp] + NADP+ <=> trans-Tetradec-2-enoyl-[acp] + NADPH + H+ (R04967, EC 1.3.1.10). Catalysed by enoyl-[acyl-carrier protein] reductase I: NQ519_03425.
Step 25: Tetradecanoyl-[acp] + Malonyl-[acyl-carrier protein] => 3-Oxohexadecanoyl-[acp]. Tetradecanoyl-[acp] + Malonyl-[acyl-carrier protein] <=> 3-Oxohexadecanoyl-[acp] + CO2 + Acyl-carrier protein (R04968, EC 2.3.1.179). Catalysed by 3-oxoacyl-[acyl-carrier-protein] synthase II: fabF.
Step 26: 3-Oxohexadecanoyl-[acp] <=> (3R)-3-Hydroxypalmitoyl-[acyl-carrier protein]. (3R)-3-Hydroxypalmitoyl-[acyl-carrier protein] + NADP+ <=> 3-Oxohexadecanoyl-[acp] + NADPH + H+ (R04543, EC 1.1.1.100). Catalysed by 3-oxoacyl-[acyl-carrier protein] reductase: fabG.
Step 27: (3R)-3-Hydroxypalmitoyl-[acyl-carrier protein] <=> trans-Hexadec-2-enoyl-[acp]. Reaction R04544.
Step 28: trans-Hexadec-2-enoyl-[acp] <=> Hexadecanoyl-[acp]. Hexadecanoyl-[acp] + NAD+ <=> trans-Hexadec-2-enoyl-[acp] + NADH + H+ (R04969, EC 1.3.1.9). Catalysed by enoyl-[acyl-carrier protein] reductase I: NQ519_03425. Alternatively: Hexadecanoyl-[acp] + NADP+ <=> trans-Hexadec-2-enoyl-[acp] + NADPH + H+ (R04970, EC 1.3.1.10). Catalysed by enoyl-[acyl-carrier protein] reductase I: NQ519_03425.

## Further reactions
  Malonyl-CoA => Malonyl-[acyl-carrier protein]. Malonyl-CoA + Acyl-carrier protein <=> CoA + Malonyl-[acyl-carrier protein] (R01626, EC 2.3.1.39). Catalysed by [acyl-carrier-protein] S-malonyltransferase: fabD (NQ519_01580).
  Hexadecanoic acid => Palmitoyl-CoA. ATP + Hexadecanoic acid + CoA <=> AMP + Palmitoyl-CoA + Diphosphate (R01280, EC 6.2.1.3). Catalysed by long-chain-fatty-acid---CoA ligase: NQ519_01025, NQ519_10660.
  Acyl-[acyl-carrier protein] + Malonyl-[acyl-carrier protein] => 3-Oxoacyl-[acyl-carrier protein]. Acyl-[acyl-carrier protein] + Malonyl-[acyl-carrier protein] <=> 3-Oxoacyl-[acyl-carrier protein] + CO2 + Acyl-carrier protein (R02768, EC 2.3.1.179). Catalysed by 3-oxoacyl-[acyl-carrier-protein] synthase II: fabF.
  3-Oxoacyl-[acyl-carrier protein] <=> (3R)-3-Hydroxyacyl-[acyl-carrier protein]. (3R)-3-Hydroxyacyl-[acyl-carrier protein] + NADP+ <=> 3-Oxoacyl-[acyl-carrier protein] + NADPH + H+ (R02767, EC 1.1.1.100). Catalysed by 3-oxoacyl-[acyl-carrier protein] reductase: fabG.
  trans-2,3-Dehydroacyl-[acyl-carrier protein] <=> Acyl-[acyl-carrier protein]. Acyl-[acyl-carrier protein] + NAD+ <=> trans-2,3-Dehydroacyl-[acyl-carrier protein] + NADH + H+ (R01403, EC 1.3.1.9). Catalysed by enoyl-[acyl-carrier protein] reductase I: NQ519_03425.
  trans-2,3-Dehydroacyl-[acyl-carrier protein] <=> Acyl-[acyl-carrier protein]. Acyl-[acyl-carrier protein] + NADP+ <=> trans-2,3-Dehydroacyl-[acyl-carrier protein] + NADPH + H+ (R01404, EC 1.3.1.10). Catalysed by enoyl-[acyl-carrier protein] reductase I: NQ519_03425.
  Hexadecanoyl-[acp] + Malonyl-[acyl-carrier protein] => 3-Oxostearoyl-[acp]. Hexadecanoyl-[acp] + Malonyl-[acyl-carrier protein] <=> 3-Oxostearoyl-[acp] + Acyl-carrier protein + CO2 (R07762, EC 2.3.1.179). Catalysed by 3-oxoacyl-[acyl-carrier-protein] synthase II: fabF.
  3-Oxostearoyl-[acp] <=> (3R)-3-Hydroxyoctadecanoyl-[acyl-carrier protein]. 3-Oxostearoyl-[acp] + NADPH + H+ <=> (3R)-3-Hydroxyoctadecanoyl-[acyl-carrier protein] + NADP+ (R07763, EC 1.1.1.100). Catalysed by 3-oxoacyl-[acyl-carrier protein] reductase: fabG.
  (2E)-Octadecenoyl-[acp] <=> Octadecanoyl-[acyl-carrier protein]. (2E)-Octadecenoyl-[acp] + NADH + H+ <=> Octadecanoyl-[acyl-carrier protein] + NAD+ (R07765, EC 1.3.1.9). Catalysed by enoyl-[acyl-carrier protein] reductase I: NQ519_03425.
  Long-chain fatty acid => Long-chain acyl-CoA. ATP + Long-chain fatty acid + CoA <=> AMP + Diphosphate + Long-chain acyl-CoA (R00390, EC 6.2.1.3). Catalysed by long-chain-fatty-acid---CoA ligase: NQ519_01025, NQ519_10660.

This pathway is Fatty acid biosynthesis - Alistipes senegalensis.
KEGG pathway asen00061
Class: Metabolism > Lipid metabolism

## Modules complete in this genome
  beta-Oxidation, acyl-CoA synthesis (M00086)
  Fatty acid biosynthesis, elongation (M00083)
